Pyridoxal 5'-phosphate biosynthesis in Candidatus Nitrosopumilus koreensis AR1

Class: Cofactor biosynthesis. Proteins placed by automatic annotation (unreviewed entries).

Member: pyridoxal 5'-phosphate synthase (glutamine hydrolyzing) (EC 4.3.3.6); glutaminase (EC 3.5.1.2). Genes: pdxT (NKOR_08005, K0B8M5)
  aldehydo-D-ribose 5-phosphate + D-glyceraldehyde 3-phosphate + L-glutamine = pyridoxal 5'-phosphate + L-glutamate + phosphate + 3 H2O + H(+) [RHEA:31507]
  L-glutamine + H2O = L-glutamate + NH4(+) [RHEA:15889]
